L-asparagine biosynthesis in Hermetia illucens

Class: Amino-acid biosynthesis. Proteins placed by automatic annotation (unreviewed entries).

Sub-pathway: L-asparagine from L-aspartate (L-Gln route)
Step 1 of 1: asparagine synthase (glutamine-hydrolyzing) (EC 6.3.5.4). Genes: HERILL_LOCUS5426 (A0A7R8UK89), HERILL_LOCUS5425 (A0A7R8UKJ3), HERILL_LOCUS5427 (A0A7R8UKT6)
  L-aspartate + L-glutamine + ATP + H2O = L-asparagine + L-glutamate + AMP + diphosphate + H(+) [RHEA:12228]
